Organism: Triticum dicoccoides
Source: MapMan bin assignment (PLAZA 5.0)

Cysteine proteinase (17):
- LOC119270758 (vacuolar-processing enzyme-like)
- LOC119278968 (vacuolar-processing enzyme-like)
- LOC119301743 (vacuolar-processing enzyme-like)
- LOC119309783 (vacuolar-processing enzyme-like)
- LOC119317276 (vacuolar-processing enzyme beta-isozyme 1-like)
- LOC119355897 (vacuolar-processing enzyme beta-isozyme 1-like)
- LOC119361028 (vacuolar-processing enzyme beta-isozyme 1-like)
- LOC119365031 (vacuolar-processing enzyme beta-isozyme 1-like)
- LOC119365038 (vacuolar-processing enzyme beta-isozyme 1-like)
- TRIDC2AG055550
- TRIDC2AG055660
- TRIDC2BG058530
- TRIDC3AG030370
- TRIDC3AG061620
- TRIDC3BG035000
- TRIDC6BG005550
- TRIDC6BG043570

Metacaspase-like regulator (17):
LOC119270154, LOC119286698, LOC119294744, LOC119295043, LOC119304356, TRIDC1AG032570, TRIDC1BG037910, TRIDC1BG072750, TRIDC3AG014150, TRIDC3BG018720, TRIDC3BG069510, TRIDC3BG082110, TRIDC4BG062510, TRIDC4BG062630, TRIDC5AG014150, TRIDC5AG077500, TRIDC5BG016130

Metacaspase-like regulator (8):
- LOC119269279 (metacaspase-4-like)
- LOC119277280 (metacaspase-4-like)
- LOC119300880 (metacaspase-9-like)
- LOC119308370 (metacaspase-9-like)
- TRIDC1AG046790
- TRIDC1BG052960
- TRIDC1BG052970
- TRIDC2BG072980

Cysteine protease (4):
LOC119322642, LOC119308390, LOC119317646, LOC119359168

MapMan bin: Multi-process regulation > Programmed Cell Death (PCD) system > vacuole-mediated cell death
Identifier: 27.2.4
Parent bin: Multi-process regulation > Programmed Cell Death (PCD) system
Child terms with annotated genes: Multi-process regulation > Programmed Cell Death (PCD) system > vacuole-mediated cell death > cysteine proteinase (VPE) (17); Multi-process regulation > Programmed Cell Death (PCD) system > vacuole-mediated cell death > metacaspase-like regulator (MCP1) (17); Multi-process regulation > Programmed Cell Death (PCD) system > vacuole-mediated cell death > metacaspase-like regulator (MCP2) (8); Multi-process regulation > Programmed Cell Death (PCD) system > vacuole-mediated cell death > cysteine protease (XCP) (4)
